A KEGG organism pathway
Organism: Halohasta litchfieldiae (Prokaryotes > Archaea > Methanobacteriota > Halohasta)
The steps and any description are KEGG's general ones. This genome's genes are matched to them by orthology.

[Reaction sequence 1 (genes listed for only part of it)]
1) Acetyl-CoA => Pyruvate. 2 Reduced ferredoxin + Acetyl-CoA + CO2 + 2 H+ <=> 2 Oxidized ferredoxin + Pyruvate + CoA (R01196, EC 1.2.7.1, 1.2.7.11). Catalysed by pyruvate ferredoxin oxidoreductase alpha subunit: halTADL_0382; pyruvate ferredoxin oxidoreductase beta subunit: halTADL_0383; 2-oxoglutarate/2-oxoacid ferredoxin oxidoreductase subunit alpha: halTADL_1013; 2-oxoglutarate/2-oxoacid ferredoxin oxidoreductase subunit beta: halTADL_1012.
2) Pyruvate => Phosphoenolpyruvate. ATP + Pyruvate + H2O <=> AMP + Phosphoenolpyruvate + Orthophosphate (R00199, EC 2.7.9.2). Catalysed by pyruvate, water dikinase: halTADL_1011, halTADL_0698, halTADL_1210.
3) Phosphoenolpyruvate => Oxaloacetate. Orthophosphate + Oxaloacetate <=> H2O + Phosphoenolpyruvate + CO2 (R00345, EC 4.1.1.31). Catalysed by phosphoenolpyruvate carboxylase: halTADL_0401.
4) Oxaloacetate => (S)-Malate. (S)-Malate + NAD+ <=> Oxaloacetate + NADH + H+ (R00342, EC 1.1.1.37). Catalysed by malate dehydrogenase: halTADL_2052.
5) (S)-Malate <=> Fumarate. (S)-Malate <=> Fumarate + H2O (R01082, EC 4.2.1.2). Catalysed by fumarate hydratase, class II: halTADL_0161.
6) Fumarate <=> Succinate. Quinone + Succinate <=> Hydroquinone + Fumarate (R02164, EC 1.3.5.1). Catalysed by succinate dehydrogenase flavoprotein subunit: halTADL_0445, halTADL_0783; succinate dehydrogenase iron-sulfur subunit: halTADL_0444; succinate dehydrogenase cytochrome b subunit: halTADL_0442; succinate dehydrogenase membrane anchor subunit: halTADL_0443.
7) Succinate => Succinyl-CoA. ATP + Succinate + CoA <=> ADP + Orthophosphate + Succinyl-CoA (R00405, EC 6.2.1.5). Catalysed by succinyl-CoA synthetase alpha subunit: halTADL_0569; succinyl-CoA synthetase beta subunit: halTADL_0568.
8) Succinyl-CoA => Succinate semialdehyde. Reaction R09280. No gene is listed for this step.
9) Succinate semialdehyde => 4-Hydroxybutanoic acid. Reaction R09281. No gene is listed for this step.
10) 4-Hydroxybutanoic acid => 4-Hydroxybutyryl-CoA. Reaction R09279. No gene is listed for this step.
11) 4-Hydroxybutyryl-CoA => Crotonoyl-CoA. Reaction R10782. No gene is listed for this step.
12) Crotonoyl-CoA => (S)-3-Hydroxybutanoyl-CoA. (S)-3-Hydroxybutanoyl-CoA <=> Crotonoyl-CoA + H2O (R03026, EC 4.2.1.17). Catalysed by enoyl-CoA hydratase / 3-hydroxyacyl-CoA dehydrogenase: halTADL_0500.
13) (S)-3-Hydroxybutanoyl-CoA => Acetoacetyl-CoA. (S)-3-Hydroxybutanoyl-CoA + NAD+ <=> Acetoacetyl-CoA + NADH + H+ (R01975, EC 1.1.1.35). Catalysed by enoyl-CoA hydratase / 3-hydroxyacyl-CoA dehydrogenase: halTADL_0500.
14) Acetoacetyl-CoA => Acetyl-CoA. 2 Acetyl-CoA <=> CoA + Acetoacetyl-CoA (R00238, EC 2.3.1.9). Catalysed by acetyl-CoA C-acetyltransferase: halTADL_0920, halTADL_3136.

[Reaction sequence 2 (genes listed for only part of it)]
1) Acetyl-CoA => Pyruvate. Reaction R01196 (halTADL_0382, halTADL_0383, halTADL_1013, halTADL_1012), as in step 1 of reaction sequence 1.
2) Pyruvate => Phosphoenolpyruvate. Reaction R00199 (halTADL_1011, halTADL_0698, halTADL_1210), as in step 2 of reaction sequence 1.
3) Phosphoenolpyruvate => Oxaloacetate. Reaction R00345 (halTADL_0401), as in step 3 of reaction sequence 1.
4) Oxaloacetate => (S)-Malate. Reaction R00342 (halTADL_2052), as in step 4 of reaction sequence 1.
5) (S)-Malate <=> Fumarate. Reaction R01082 (halTADL_0161), as in step 5 of reaction sequence 1.
6) Fumarate <=> Succinate. Reaction R02164 (halTADL_0445, halTADL_0783, halTADL_0444, halTADL_0442, halTADL_0443), as in step 6 of reaction sequence 1.
7) Succinate => Succinyl-CoA. Reaction R00405 (halTADL_0569, halTADL_0568), as in step 7 of reaction sequence 1.
8) Succinyl-CoA => 2-Oxoglutarate. 2 Reduced ferredoxin + Succinyl-CoA + CO2 + 2 H+ <=> 2 Oxidized ferredoxin + 2-Oxoglutarate + CoA (R01197, EC 1.2.7.11, 1.2.7.3). Catalysed by 2-oxoglutarate/2-oxoacid ferredoxin oxidoreductase subunit alpha: halTADL_1013; 2-oxoglutarate/2-oxoacid ferredoxin oxidoreductase subunit beta: halTADL_1012.
9) 2-Oxoglutarate => Isocitrate. Isocitrate + NADP+ <=> 2-Oxoglutarate + CO2 + NADPH + H+ (R00267, EC 1.1.1.42). Catalysed by isocitrate dehydrogenase: halTADL_0758.
10) Isocitrate => cis-Aconitate. Isocitrate <=> cis-Aconitate + H2O (R01900, EC 4.2.1.3). Catalysed by aconitate hydratase A / 2-methylisocitrate dehydratase: halTADL_2902.
11) cis-Aconitate => Citrate. Citrate <=> cis-Aconitate + H2O (R01325, EC 4.2.1.3). Catalysed by aconitate hydratase A / 2-methylisocitrate dehydratase: halTADL_2902.
12) Citrate => (3S)-Citryl-CoA. Reaction R01322. No gene is listed for this step.
13) (3S)-Citryl-CoA => Oxaloacetate + Acetyl-CoA. Reaction R00354. No gene is listed for this step.

[Further reactions]
(S)-Methylmalonyl-CoA => (R)-Methylmalonyl-CoA. (R)-Methylmalonyl-CoA <=> (S)-Methylmalonyl-CoA (R02765, EC 5.1.99.1). Catalysed by methylmalonyl-CoA/ethylmalonyl-CoA epimerase: halTADL_3239.
(R)-Methylmalonyl-CoA <=> Succinyl-CoA (R00833, EC 5.4.99.2). Catalysed by methylmalonyl-CoA mutase, N-terminal domain: halTADL_3241; methylmalonyl-CoA mutase, C-terminal domain: halTADL_1635.
10-Formyltetrahydrofolate => 5,10-Methenyltetrahydrofolate. 5,10-Methenyltetrahydrofolate + H2O <=> 10-Formyltetrahydrofolate + H+ (R01655, EC 3.5.4.9). Catalysed by methylenetetrahydrofolate dehydrogenase (NADP+) / methenyltetrahydrofolate cyclohydrolase: halTADL_3117.
5,10-Methenyltetrahydrofolate => 5,10-Methylenetetrahydrofolate. 5,10-Methylenetetrahydrofolate + NADP+ <=> 5,10-Methenyltetrahydrofolate + NADPH (R01220, EC 1.5.1.5). Catalysed by methylenetetrahydrofolate dehydrogenase (NADP+) / methenyltetrahydrofolate cyclohydrolase: halTADL_3117.
Acetate => Acetyl-CoA. ATP + Acetate + CoA <=> AMP + Diphosphate + Acetyl-CoA (R00235, EC 6.2.1.1). Catalysed by acetyl-CoA synthetase: halTADL_2924, halTADL_0455, halTADL_1017.

[Compounds on the reference map, across all species]
CO2; Pyruvate; Acetyl-CoA; 2-Oxoglutarate; Acetate; Oxaloacetate; Succinate; Glyoxylate; Formate; Phosphoenolpyruvate; Malonyl-CoA; Succinyl-CoA; Propanoyl-CoA; Tetrahydrofolate; Fumarate; 5,10-Methylenetetrahydrofolate; (S)-Malate; Citrate; 3-Oxopropanoate; Acetyl phosphate; Succinate semialdehyde; 10-Formyltetrahydrofolate; CO; HCO3-; Isocitrate; Acetoacetyl-CoA; cis-Aconitate; 5-Methyltetrahydrofolate; 5,10-Methenyltetrahydrofolate; (3S)-Citryl-CoA; (S)-Methylmalonyl-CoA; Crotonoyl-CoA; Propenoyl-CoA; 4-Hydroxybutanoic acid; (3S)-Citramalyl-CoA; 3-Hydroxypropanoate; (S)-3-Hydroxybutanoyl-CoA; (R)-Methylmalonyl-CoA; L-Malyl-CoA; 3-Hydroxypropionyl-CoA; L-erythro-3-Methylmalyl-CoA; 2-Methylfumaryl-CoA; 4-Hydroxybutyryl-CoA; 3-Methylfumaryl-CoA

This pathway is Carbon fixation pathways in prokaryotes - Halohasta litchfieldiae.
KEGG pathway hae00720
Class: Metabolism > Energy metabolism

Carbon fixation is an important pathway for autotrophs living in various environments. Plants and cyanobacteria fix CO2 as organic compounds using solar energy mainly by the reductive pentose phosphate cycle (also called Calvin cycle, Calvin-Benson cycle, or Calvin-Benson-Bassham cycle). There are, at least, five additional carbon fixation pathways known to exist in autotrophic bacteria and archaea, which differ in reducing compounds, energy source, and oxygen sensitivity of enzymes. (i) The reductive citric acid cycle (Arnon-Buchanan cycle) is found in microaerophiles and anaerobes, such as green sulfur bacteria. In one complete turn of this cycle, four molecules of CO2 are fixed by the enzymes that are sensitive to oxygen, resulting in the production of one molecule of oxaloacetate, which is itself an intermediate of the cycle. (ii) The reductive acetyl-CoA pathway (Wood-Ljungdahl pathway) is found in strictly anaerobic bacteria and archaea (Proteobacteria, Planctomycetes, Spirochaetes, and Euryarchaeota), some of which are methane-forming. A bifunctional enzyme, carbon monoxide dehydrogenase/acetyl-CoA synthase, catalyzes the reactions from CO2 to CO and from CO2 to a methyl group, and then to generate acetyl-CoA. (iii) The 3-hydroxypropionate bicycle is found in some green non-sulphur bacteria of the family Chloroflexaceae. In one complete turn of this bicycle, three molecules of bicarbonate are converted into one molecule of pyruvate. In addition, this bicycle provides the secondary benefit of useful intermediates for biosynthesis: acetyl-CoA, glyoxylate, and succinyl-CoA. (iv) The hydroxypropionate-hydroxybutyrate cycle is found in aerobic Crenarchaeota, Acidianus, Metallosphaera, and Sulfolobales. Some of the intermediates and the carboxylation reactions are the same as in the 3-hydroxypropionate bicycle. One complete turn of this cycle generates two molecules of acetyl-CoA, one of which is reutilized in the the cycle and the other is removed for cell material biosynthesis. (v) The dicarboxylate-hydroxybutyrate cycle was named after its intermediates: succinate (a kind of dicarboxylate) and hydroxybutyrate. This cycle has been found only in Ignicoccus hospitals, a strictly anaerobic hyperthermophilic archaea. Recent genome study suggests that this cycle may exist in Desulfurococcales (to which Ignicoccus belongs) and Thermoproteales (a taxon close to the origin of archaea). The first half of the cycle, from acetyl-CoA to succinate-CoA, corresponds to the reductive citric acid cycle and the latter half of the cycle, from succinate-CoA to two molecules of acetyl-CoA, corresponds to the hydroxypropionate-hydroxybutyrate cycle.

[Related pathways]
Carbon fixation by Calvin cycle
